# Glutathione metabolism - Merops nubicus (carmine bee-eater)
KEGG pathway mnb00480
Organism: Merops nubicus (carmine bee-eater) (Eukaryotes > Animals > Birds > other Telluraves)
Genes are placed on KEGG's reference pathway by orthology. The organism may not use every step.
Class: Metabolism > Metabolism of other amino acids

Glutathione biosynthesis, glutamate => glutathione (module M00118, complete in this genome)
(1) L-Glutamate => gamma-L-Glutamyl-L-cysteine. ATP + L-Glutamate + L-Cysteine <=> ADP + Orthophosphate + gamma-L-Glutamyl-L-cysteine (R00894, EC 6.3.2.2). Catalysed by glutamate---cysteine ligase catalytic subunit: GCLC (103775891); glutamate---cysteine ligase regulatory subunit: GCLM (103780704).
(2) gamma-L-Glutamyl-L-cysteine => Glutathione. ATP + gamma-L-Glutamyl-L-cysteine + Glycine <=> ADP + Orthophosphate + Glutathione (R00497, EC 6.3.2.3). Catalysed by glutathione synthase: GSS (103772689).

Further reactions
gamma-L-Glutamyl-L-cysteine => L-Cysteine + 5-Oxoproline. gamma-L-Glutamyl-L-cysteine <=> 5-Oxoproline + L-Cysteine (R02743, EC 4.3.2.9). Catalysed by gamma-glutamylcyclotransferase: GGCT (103776875).
NADPH + Glutathione disulfide => NADP+ + Glutathione. 2 Glutathione + NADP+ <=> Glutathione disulfide + NADPH + H+ (R00115, EC 1.8.1.7). Catalysed by glutathione reductase (NADPH): GSR (103771659).
Glutathione => Glutathione disulfide. Hydrogen peroxide + 2 Glutathione <=> Glutathione disulfide + 2 H2O (R00274, EC 1.11.1.9). Catalysed by glutathione peroxidase: GPX3 (103771583), GPX8 (103776081), GPX7 (103779541).
Glutathione => Cys-Gly + L-Glutamate. Glutathione + H2O <=> Cys-Gly + L-Glutamate (R00494, EC 3.4.19.13). Catalysed by gamma-glutamyltranspeptidase / glutathione hydrolase: GGT7 (103770515); gamma-glutamyltranspeptidase / glutathione hydrolase / leukotriene-C4 hydrolase: GGT1 (103769130), 103769131.
Cys-Gly => Glycine + L-Cysteine. Cys-Gly + H2O <=> L-Cysteine + Glycine (R00899, EC 3.4.11.1). Catalysed by cytosol aminopeptidase: LAP3 (103774982).
Glutathione + L-Amino acid => (5-L-Glutamyl)-L-amino acid + Cys-Gly. Glutathione + L-Amino acid <=> Cys-Gly + (5-L-Glutamyl)-L-amino acid (R01262, EC 2.3.2.2). Catalysed by gamma-glutamyltranspeptidase / glutathione hydrolase: GGT7; gamma-glutamyltranspeptidase / glutathione hydrolase / leukotriene-C4 hydrolase: GGT1, 103769131.
(5-L-Glutamyl)-L-amino acid <=> 5-Oxoproline + L-Amino acid (R03749, EC 4.3.2.9). Catalysed by gamma-glutamylcyclotransferase: GGCT.
Glutathione => Glutathione disulfide. Insulin + 2 Glutathione <=> Reduced insulin + Glutathione disulfide (R02824, EC 1.8.4.2). Catalysed by protein-disulfide reductase (glutathione): TXNDC12 (103781548).
RX + Glutathione => R-S-Glutathione. RX + Glutathione <=> Halide + R-S-Glutathione (R03522, EC 2.5.1.18). Catalysed by glutathione S-transferase: 103769127, MGST2 (103772625), 103772942, 103772951, MGST1 (103776317), MGST3 (103778604), GSTO1 (103779093), 103779378, 103781046, 103781047, 103781048; prostaglandin-H2 D-isomerase / glutathione transferase: HPGDS (103774128); glutathione S-transferase kappa 1: GSTK1 (103776130); glutathione transferase: LANCL1 (103781260).
R-S-Glutathione => R-S-Cysteinylglycine + L-Glutamate. R-S-Glutathione + H2O <=> R-S-Cysteinylglycine + L-Glutamate (R03916, EC 2.3.2.2). Catalysed by gamma-glutamyltranspeptidase / glutathione hydrolase: GGT7; gamma-glutamyltranspeptidase / glutathione hydrolase / leukotriene-C4 hydrolase: GGT1, 103769131.
R-S-Cysteinylglycine => S-Substituted L-cysteine + Glycine. R-S-Cysteinylglycine + H2O <=> S-Substituted L-cysteine + Glycine (R04951, EC 3.4.11.1). Catalysed by cytosol aminopeptidase: LAP3.
Glutathione => Glutathione disulfide. Protein dithiol + Glutathione disulfide <=> Protein disulfide + 2 Glutathione (R03915, EC 1.8.4.2). Catalysed by protein-disulfide reductase (glutathione): TXNDC12.
Glutathione <=> Cys-Gly + 5-Oxoproline (R11861, EC 4.3.2.7). Catalysed by glutathione-specific gamma-glutamylcyclotransferase: CHAC2 (103770921), CHAC1 (103776505).
Glutathione => Glutathione disulfide. 2 Glutathione + ROOH <=> Glutathione disulfide + H2O + ROH (R12578, EC 1.11.1.27). Catalysed by peroxiredoxin 6: PRDX6 (103782035).
Spermidine => Spermine. S-Adenosylmethioninamine + Spermidine <=> 5'-Methylthioadenosine + Spermine (R02869, EC 2.5.1.22). Catalysed by spermine synthase: SMS (103771048).
Tryparedoxin => Tryparedoxin disulfide. 2'-Deoxyribonucleoside diphosphate + Tryparedoxin disulfide + H2O <=> Ribonucleoside diphosphate + Tryparedoxin (R08363, EC 1.17.4.1). Catalysed by ribonucleoside-diphosphate reductase subunit M1: RRM1 (103775486); ribonucleoside-diphosphate reductase subunit M2: 103772508, 103777773.
Trypanothione => Trypanothione disulfide. 2'-Deoxyribonucleoside diphosphate + Trypanothione disulfide + H2O <=> Ribonucleoside diphosphate + Trypanothione (R08364, EC 1.17.4.1). Catalysed by ribonucleoside-diphosphate reductase subunit M1: RRM1; ribonucleoside-diphosphate reductase subunit M2: 103772508, 103777773.
NADP+ => NADPH. Isocitrate + NADP+ <=> 2-Oxoglutarate + CO2 + NADPH + H+ (R00267, EC 1.1.1.42). Catalysed by isocitrate dehydrogenase: IDH1 (103781988).
NADP+ => NADPH. 6-Phospho-D-gluconate + NADP+ <=> D-Ribulose 5-phosphate + CO2 + NADPH + H+ (R01528, EC 1.1.1.44). Catalysed by 6-phosphogluconate dehydrogenase: PGD (103767881).
L-Ornithine => Putrescine. L-Ornithine <=> Putrescine + CO2 (R00670, EC 4.1.1.17). Catalysed by ornithine decarboxylase: ODC1 (103768776).
Putrescine => Spermidine. S-Adenosylmethioninamine + Putrescine <=> 5'-Methylthioadenosine + Spermidine (R01920, EC 2.5.1.16). Catalysed by spermidine synthase: SRM (103780600).
Cadaverine => Aminopropylcadaverine. S-Adenosylmethioninamine + Cadaverine <=> 5'-Methylthioadenosine + Aminopropylcadaverine (R08359, EC 2.5.1.16). Catalysed by spermidine synthase: SRM.

Modules complete in this genome
Glutathione biosynthesis, glutamate => glutathione (M00118)
